Oxidative phosphorylation in Parazoarcus communis

Class: Energy metabolism. Proteins placed by automatic annotation (unreviewed entries).

Member: cytochrome-c oxidase (EC 7.1.1.9). Genes: ccoN (CEW83_02125, A0A2U8GMH5), ctaD (CEW83_12945, A0A2U8GR76)
  4 Fe(II)-[cytochrome c] + O2 + 8 H(+)(in) = 4 Fe(III)-[cytochrome c] + 2 H2O + 4 H(+)(out) [RHEA:11436]
Other members. Genes: ccoP (CEW83_02140, A0A2U8GKS9)
